Organism: Thiosulfatimonas sediminis. Proteins placed by automatic annotation (unreviewed entries).

Sub-pathway: malonyl-CoA from acetyl-CoA
Step 1 of 1: biotin carboxylase (EC 6.3.4.14). Genes: accC (THMIRHAS_20430, A0A6F8PXH6)
  N(6)-biotinyl-L-lysyl-[protein] + hydrogencarbonate + ATP = N(6)-carboxybiotinyl-L-lysyl-[protein] + ADP + phosphate + H(+) [RHEA:13501]
Step 1 of 1: acetyl-CoA carboxytransferase (EC 2.1.3.15). Genes: accA (THMIRHAS_12900, A0A6F8PV54), accD (THMIRHAS_17510, A0A6F8PWJ9)
  N(6)-carboxybiotinyl-L-lysyl-[protein] + acetyl-CoA = N(6)-biotinyl-L-lysyl-[protein] + malonyl-CoA [RHEA:54728]

Pathway: malonyl-CoA biosynthesis (lipid metabolism) in Thiosulfatimonas sediminis.
